Scf00045.g5049 targets
Utricularia gibba, PlantRegMap

Method: promoter motif matches that lie in conserved elements or pass the FunTFBS conservation filter

Targets with a functional binding site (FunTFBS) (11):
Scf00042.g4830, Scf00049.g5396, Scf00100.g8442, Scf00145.g10453, Scf00309.g15198, Scf00340.g15816, Scf00368.g16411, Scf00524.g19015, Scf00582.g19745, Scf00582.g19746, Scf00871.g22383

Targets with a motif in a conserved element (176):
Scf00001.g105, Scf00001.g139, Scf00001.g226, Scf00002.g462, Scf00002.g483, Scf00002.g484, Scf00002.g527, Scf00006.g1171, Scf00010.g1594, Scf00011.g1736, Scf00013.g2019, Scf00013.g2020, Scf00015.g2244, Scf00017.g2481, Scf00018.g2589, Scf00018.g2597, Scf00019.g2684, Scf00019.g2685, Scf00019.g2695, Scf00020.g2774, Scf00020.g2776, Scf00024.g3219, Scf00025.g3276, Scf00025.g3310, Scf00026.g3350,
Scf00026.g3373, Scf00028.g3524, Scf00028.g3597, Scf00028.g3618, Scf00028.g3619, Scf00028.g3625, Scf00030.g3786, Scf00030.g3805, Scf00034.g4134, Scf00034.g4185, Scf00034.g4190, Scf00034.g4191, Scf00035.g4225, Scf00037.g4397, Scf00038.g4460, Scf00040.g4627, Scf00040.g4643, Scf00041.g4782, Scf00041.g4786, Scf00042.g4806, Scf00044.g5042, Scf00045.g5071, Scf00045.g5075, Scf00046.g5201, Scf00053.g5708,
Scf00055.g5800, Scf00056.g5925, Scf00056.g5945, Scf00060.g6210, Scf00061.g6261, Scf00061.g6262, Scf00068.g6658, Scf00068.g6675, Scf00069.g6754, Scf00081.g7434, Scf00082.g7456, Scf00083.g7569, Scf00090.g7954, Scf00094.g8128, Scf00098.g8378, Scf00099.g8394, Scf00099.g8395, Scf00103.g8631, Scf00105.g8688, Scf00107.g8818, Scf00115.g9196, Scf00115.g9197, Scf00116.g9249, Scf00116.g9266, Scf00120.g9469,
Scf00122.g9540, Scf00122.g9541, Scf00126.g9720, Scf00129.g9832, Scf00134.g10087, Scf00136.g10124, Scf00141.g10318, Scf00141.g10319, Scf00142.g10342, Scf00147.g10513, Scf00150.g10637, Scf00156.g10856, Scf00160.g11019, Scf00161.g11065, Scf00161.g11094, Scf00164.g11220, Scf00180.g11683, Scf00181.g11706, Scf00182.g11730, Scf00184.g11775, Scf00193.g12097, Scf00194.g12109, Scf00197.g12252, Scf00199.g12316, Scf00200.g12327,
Scf00200.g12349, Scf00211.g12679, Scf00213.g12755, Scf00213.g12756, Scf00221.g13020, Scf00221.g13021, Scf00222.g13047, Scf00227.g13177, Scf00227.g13191, Scf00229.g13231, Scf00229.g13253, Scf00231.g13313, Scf00233.g13374, Scf00246.g13684, Scf00253.g13852, Scf00280.g14534, Scf00283.g14623, Scf00309.g15197, Scf00315.g15318, Scf00315.g15319, Scf00323.g15454, Scf00327.g15557, Scf00345.g15923, Scf00392.g16848, Scf00400.g17017,
Scf00400.g17021, Scf00407.g17128, Scf00410.g17185, Scf00416.g17296, Scf00422.g17395, Scf00422.g17406, Scf00428.g17488, Scf00428.g17489, Scf00428.g17490, Scf00432.g17562, Scf00432.g17576, Scf00432.g17577, Scf00444.g17800, Scf00486.g18460, Scf00499.g18662, Scf00503.g18705, Scf00506.g18767, Scf00555.g19400, Scf00564.g19502, Scf00564.g19503, Scf00567.g19545, Scf00586.g19790, Scf00599.g19937, Scf00604.g19997, Scf00616.g20108,
Scf00702.g20968, Scf00704.g20977, Scf00710.g21045, Scf00731.g21235, Scf00738.g21301, Scf00772.g21627, Scf00789.g21777, Scf00789.g21781, Scf00815.g21983, Scf00826.g22053, Scf00828.g22075, Scf00871.g22384, Scf00886.g22490, Scf00891.g22528, Scf00897.g22582, Scf00906.g22635, Scf00921.g22735, Scf00948.g22890, Scf00959.g22967, Scf00963.g22997, Scf00987.g23137, Scf01007.g23225, Scf01020.g23298, Scf01084.g23642, Scf01153.g23968,
Scf01237.g24267
